MapMan bin: Vesicle trafficking > ER export trafficking > vesicle tethering > TRAPP-I tethering complex > component TRAPPC2/TRS20
Species: Digitaria exilis
Database: MapMan bin assignment (PLAZA 5.0)
Identifier: 22.1.3.1.2
Parent bin: Vesicle trafficking > ER export trafficking > vesicle tethering > TRAPP-I tethering complex

Genes assigned to this bin (4):
- Dexi1A01G0020410
- Dexi1B01G0019080
- Dexi7A01G0011800
- Dexi7B01G0012470
